UMP biosynthesis via salvage pathway in Pseudoteredinibacter isoporae

Class: Pyrimidine metabolism. Proteins placed by automatic annotation (unreviewed entries).

Sub-pathway: UMP from uridine
Step 1 of 1: uridine/cytidine kinase (EC 2.7.1.48). Genes: HNR48_002486 (A0A7X0JVT5)
  uridine + ATP = UMP + ADP + H(+) [RHEA:16825]
  cytidine + ATP = CMP + ADP + H(+) [RHEA:24674]
